Organism: Oryza sativa ssp. indica
Source: MapMan bin assignment (PLAZA 5.0)

Genes assigned to this bin (1):
- OsR498G0101760500.01

MapMan bin: Protein biosynthesis > organelle machinery > plastidial ribosome > small ribosomal subunit proteome > component psRPS20
Identifier: 17.7.2.2.20
Parent bin: Protein biosynthesis > organelle machinery > plastidial ribosome > small ribosomal subunit proteome
